Trehalose biosynthesis in Massilia forsythiae

Class: Glycan biosynthesis. Proteins placed by automatic annotation (unreviewed entries).

Member: trehalose-phosphatase (EC 3.1.3.12). Genes: otsB (HH212_01495, A0A7Z2VTL3)
  alpha,alpha-trehalose 6-phosphate + H2O = alpha,alpha-trehalose + phosphate [RHEA:23420]
